# Secondary metabolism > phenolics > flavonoid biosynthesis > anthocyanidins

Organism: Sequoiadendron giganteum
Source: MapMan bin assignment (PLAZA 5.0)

Secondary metabolism > phenolics > flavonoid biosynthesis > anthocyanidins > dihydroflavonol 4-reductase (3):
SEGI_22066, SEGI_23444, SEGI_04496

Secondary metabolism > phenolics > flavonoid biosynthesis > anthocyanidins > anthocyanidin synthase (4):
SEGI_13705, SEGI_01264, SEGI_41512, SEGI_10907

Secondary metabolism > phenolics > flavonoid biosynthesis > anthocyanidins > leucoanthocyanidin reductase (8):
SEGI_01133 SEGI_09297 SEGI_10605 SEGI_13467 SEGI_15281 SEGI_18859 SEGI_27662 SEGI_27757

Identifier: 9.2.2.10
Parent bin: Secondary metabolism > phenolics > flavonoid biosynthesis
Child terms with annotated genes: Secondary metabolism > phenolics > flavonoid biosynthesis > anthocyanidins > dihydroflavonol 4-reductase (3); Secondary metabolism > phenolics > flavonoid biosynthesis > anthocyanidins > anthocyanidin synthase (4); Secondary metabolism > phenolics > flavonoid biosynthesis > anthocyanidins > leucoanthocyanidin reductase (8)
